Threonine and Lysine Metabolism in Sphingomonas wittichii RW1
Subsystem of EMBL GEMs Sphingomonas wittichii RW1, a genome-scale metabolic model of Sphingomonas wittichii RW1. It holds 13 reactions and 19 genes.
The model file names no subsystems; reactions are grouped by the subsystem or pathway that their identifiers have in BiGG, VMH, KEGG or MetaCyc, so a group may be only a fragment of its pathway.

1. Aspartate kinase, EC 2.7.2.4
   L-Aspartate + ATP ⇌ 4-Phospho-L-aspartate + ADP  (cytosol)
   Genes: WP_012050677.1

2. Aspartate-semialdehyde dehydrogenase, EC 1.2.1.11
   L-Aspartate 4-semialdehyde + NADP+ + Phosphate ⇌ 4-Phospho-L-aspartate + H+ + NADPH  (cytosol)
   Genes: WP_012048872.1

3. L-allo-threonine dehydrogenase, EC 1.1.1.381
   L-Allo-threonine + NADP+ ⇌ L-2-Amino-3-oxobutanoate + H+ + NADPH  (cytosol)
   Genes: WP_011952216.1 or WP_041378991.1

4. Homoserine dehydrogenase (NADPH), EC 1.1.1.3
   L-Homoserine + NADP+ ⇌ L-Aspartate 4-semialdehyde + H+ + NADPH  (cytosol)
   Genes: WP_029549136.1

5. Dihydrodipicolinate synthase
   L-Aspartate 4-semialdehyde + Pyruvate → 2,3-Dihydrodipicolinate + H+ + 2 H2O  (cytosol)
   Genes: WP_029994215.1

6. Dihydrodipicolinate reductase (NADPH), EC 1.3.1.26
   2,3-Dihydrodipicolinate + H+ + NADPH → NADP+ + 2,3,4,5-Tetrahydrodipicolinate  (cytosol)
   Genes: WP_011951055.1

7. Tetrahydrodipicolinate succinylase, EC 2.3.1.117
   H2O + Succinyl-CoA + 2,3,4,5-Tetrahydrodipicolinate → CoA + N-Succinyl-2-L-amino-6-oxoheptanedioate  (cytosol)
   Genes: WP_012049113.1

8. Succinyldiaminopimelate transaminase, EC 2.6.1.17
   2-Oxoglutarate + N-Succinyl-LL-2,6-diaminoheptanedioate ⇌ L-Glutamate + N-Succinyl-2-L-amino-6-oxoheptanedioate  (cytosol)
   Genes: WP_011952251.1 or WP_012049233.1 or WP_012050898.1

9. Homoserine kinase, EC 2.7.1.39
   ATP + L-Homoserine → ADP + H+ + O-Phospho-L-homoserine  (cytosol)
   Genes: WP_012048899.1

10. Threonine synthase, EC 4.2.3.1
   H2O + O-Phospho-L-homoserine → Phosphate + L-Threonine  (cytosol)
   Genes: WP_011952255.1

11. Succinyl-diaminopimelate desuccinylase, EC 3.5.1.18
   H2O + N-Succinyl-LL-2,6-diaminoheptanedioate → LL-2,6-Diaminoheptanedioate + Succinate  (cytosol)
   Genes: WP_011950992.1 or WP_012049805.1

12. Diaminopimelate epimerase, EC 5.1.1.7
   LL-2,6-Diaminoheptanedioate ⇌ Meso-2,6-Diaminoheptanedioate  (cytosol)
   Genes: WP_012049130.1

13. Diaminopimelate decarboxylase, EC 4.1.1.20
   Meso-2,6-Diaminoheptanedioate + H+ → CO2 + L-Lysine  (cytosol)
   Genes: WP_012049064.1 or WP_012050213.1 or WP_041379088.1

Genes: WP_012048872.1, WP_012050677.1, WP_011952216.1, WP_041378991.1, WP_012049064.1, WP_012050213.1, WP_041379088.1, WP_012049130.1, WP_011951055.1, WP_029994215.1, WP_029549136.1, WP_012048899.1, WP_011950992.1, WP_012049805.1, WP_011952251.1, WP_012049233.1, WP_012050898.1, WP_012049113.1, WP_011952255.1